Organism: Thermococcus peptonophilus. Proteins placed by automatic annotation (unreviewed entries).

Sub-pathway: UDP from UMP (UMPK route)
Step 1 of 1: UMP kinase (EC 2.7.4.22). Genes: pyrH (A0127_02750, A0A142CTQ7)
  UMP + ATP = UDP + ADP [RHEA:24400]

Sub-pathway: CTP from UDP
Step 2 of 2: CTP synthase (glutamine hydrolyzing) (EC 6.3.4.2). Genes: pyrG (A0127_08970, A0A142CWY2)
  UTP + L-glutamine + ATP + H2O = CTP + L-glutamate + ADP + phosphate + 2 H(+) [RHEA:26426]
  L-glutamine + H2O = L-glutamate + NH4(+) [RHEA:15889]
  UTP + NH4(+) + ATP = CTP + ADP + phosphate + 2 H(+) [RHEA:16597]

Pathway: CTP biosynthesis via de novo pathway (pyrimidine metabolism) in Thermococcus peptonophilus.
